1,6-anhydro-N-acetylmuramate degradation in Moraxella cuniculi DSM 21768

Class: Amino-sugar metabolism. Proteins placed by automatic annotation (unreviewed entries).

Member: anhydro-N-acetylmuramic acid kinase (EC 2.7.1.170). Genes: anmK (SAMN02745664_102135, A0A1N7DUT0)
  1,6-anhydro-N-acetyl-beta-muramate + ATP + H2O = N-acetyl-D-muramate 6-phosphate + ADP + H(+) [RHEA:24952]
